CDP-diacylglycerol biosynthesis in Marinobacter nanhaiticus D15-8W

Class: Phospholipid metabolism. Proteins placed by automatic annotation (unreviewed entries).

Sub-pathway: CDP-diacylglycerol from sn-glycerol 3-phosphate
Step 1 of 3: glycerol-3-phosphate 1-O-acyltransferase (EC 2.3.1.15). Genes: plsB (J057_03100, N6W294)
  sn-glycerol 3-phosphate + an acyl-CoA = a 1-acyl-sn-glycero-3-phosphate + CoA [RHEA:15325]
Step 2 of 3: 1-acylglycerol-3-phosphate O-acyltransferase (EC 2.3.1.51). Genes: J057_09161 (N6W5L7), J057_09611 (N6W5W6)
  a 1-acyl-sn-glycero-3-phosphate + an acyl-CoA = a 1,2-diacyl-sn-glycero-3-phosphate + CoA [RHEA:19709]
Step 3 of 3: phosphatidate cytidylyltransferase (EC 2.7.7.41). Genes: J057_18640 (N6WQV2)
  a 1,2-diacyl-sn-glycero-3-phosphate + CTP + H(+) = a CDP-1,2-diacyl-sn-glycerol + diphosphate [RHEA:16229]
